A KEGG organism pathway
Organism: Deinococcus sp. AJ005 (Prokaryotes > Bacteria > Deinococcota > Deinococcus)
Derived from the reference map by orthology, which does not show that the pathway is active here.

[Reactions]
  1-Acyl-sn-glycerol 3-phosphate => Phosphatidate. Phosphatidate + CoA <=> 1-Acyl-sn-glycerol 3-phosphate + Acyl-CoA (R02241, EC 2.3.1.51). Catalysed by 1-acyl-sn-glycerol-3-phosphate acyltransferase: DAAJ005_05660, DAAJ005_12450, DAAJ005_01230, DAAJ005_15615.
  1-Acylglycerol => Glycerol. 1-Acylglycerol + H2O <=> Glycerol + Fatty acid (R01351, EC 3.1.1.23). Catalysed by acylglycerol lipase: DAAJ005_08670.
  Glycerol => sn-Glycerol 3-phosphate. ATP + Glycerol <=> ADP + sn-Glycerol 3-phosphate (R00847, EC 2.7.1.30). Catalysed by glycerol kinase: glpK (DAAJ005_01320).
  Acyl phosphate + sn-Glycerol 3-phosphate => 1-Acyl-sn-glycerol 3-phosphate. Acyl phosphate + sn-Glycerol 3-phosphate <=> 1-Acyl-sn-glycerol 3-phosphate + Orthophosphate (R12241, EC 2.3.1.275). Catalysed by acyl phosphate:glycerol-3-phosphate acyltransferase: DAAJ005_03815, DAAJ005_15125.
  1,2-Diacyl-sn-glycerol => Phosphatidate. ATP + 1,2-Diacyl-sn-glycerol <=> ADP + Phosphatidate (R02240, EC 2.7.1.107). Catalysed by diacylglycerol kinase (ATP): DAAJ005_08950, DAAJ005_09875.
  1,2-Diacyl-sn-glycerol => 3-D-Glucosyl-1,2-diacylglycerol. UDP-glucose + 1,2-Diacyl-sn-glycerol <=> UDP + 3-D-Glucosyl-1,2-diacylglycerol (R02689, EC 2.4.1.315, 2.4.1.336). Catalysed by processive 1,2-diacylglycerol beta-glucosyltransferase: DAAJ005_06035; 1,2-diacylglycerol 3-beta-glucosyltransferase: DAAJ005_06740.
  3-D-Glucosyl-1,2-diacylglycerol => Diglucosyldiacylglycerol. 3-D-Glucosyl-1,2-diacylglycerol + UDP-glucose <=> Diglucosyldiacylglycerol + UDP (R04377, EC 2.4.1.315). Catalysed by processive 1,2-diacylglycerol beta-glucosyltransferase: DAAJ005_06035.
  Digalactosyl-diacylglycerol => 1,2-Diacyl-3-beta-D-galactosyl-sn-glycerol. Digalactosyl-diacylglycerol + H2O <=> 1,2-Diacyl-3-beta-D-galactosyl-sn-glycerol + D-Galactose (R04470, EC 3.2.1.22). Catalysed by alpha-galactosidase: DAAJ005_03965; alpha-galactosidase: DAAJ005_16245.
  1,2-Diacyl-sn-glycerol => 1,2-Diacyl-3-alpha-D-glucosyl-sn-glycerol. UDP-glucose + 1,2-Diacyl-sn-glycerol <=> UDP + 1,2-Diacyl-3-alpha-D-glucosyl-sn-glycerol (R10850, EC 2.4.1.337). Catalysed by 1,2-diacylglycerol 3-alpha-glucosyltransferase: DAAJ005_08760, DAAJ005_16600.
  D-Glyceraldehyde <=> D-Glycerate. D-Glyceraldehyde + NAD+ + H2O <=> D-Glycerate + NADH + H+ (R01752, EC 1.2.1.3). Catalysed by aldehyde dehydrogenase (NAD+): DAAJ005_07560.
  D-Glycerate => 2-Phospho-D-glycerate. D-Glycerate + ATP <=> 2-Phospho-D-glycerate + ADP (R08572, EC 2.7.1.165). Catalysed by glycerate 2-kinase: DAAJ005_17805.
  Glycerol <=> D-Glyceraldehyde. Glycerol + NADP+ <=> D-Glyceraldehyde + NADPH + H+ (R01041, EC 1.1.1.2). Catalysed by alcohol dehydrogenase (NADP+): DAAJ005_01300.
  Acyl-[acyl-carrier protein] => Acyl phosphate. Acyl-[acyl-carrier protein] + Orthophosphate <=> Acyl phosphate + Acyl-carrier protein (R12240, EC 2.3.1.274). Catalysed by phosphate acyltransferase: plsX (DAAJ005_10765).

The pathway described above: Glycerolipid metabolism - Deinococcus sp. AJ005
KEGG pathway dein00561
Class: Metabolism > Lipid metabolism
